A KEGG organism pathway
Organism: Planctomyces sp. SH-PL62 (Prokaryotes > Bacteria > Planctomycetota > Planctomyces)
Projected from a reference pathway through KEGG orthologs, so not all of it need apply to this organism.

Reaction sequence 1:
1. Phosphoenolpyruvate + D-Erythrose 4-phosphate => 2-Dehydro-3-deoxy-D-arabino-heptonate 7-phosphate. Phosphoenolpyruvate + D-Erythrose 4-phosphate + H2O <=> 2-Dehydro-3-deoxy-D-arabino-heptonate 7-phosphate + Orthophosphate (R01826, EC 2.5.1.54). Catalysed by 3-deoxy-7-phosphoheptulonate synthase: aroF_1 (VT85_03265), aroF_3 (VT85_22980).
2. 2-Dehydro-3-deoxy-D-arabino-heptonate 7-phosphate => 3-Dehydroquinate. 2-Dehydro-3-deoxy-D-arabino-heptonate 7-phosphate <=> 3-Dehydroquinate + Orthophosphate (R03083, EC 4.2.3.4). Catalysed by 3-dehydroquinate synthase: aroB (VT85_05070).
3. 3-Dehydroquinate <=> 3-Dehydroshikimate. 3-Dehydroquinate <=> 3-Dehydroshikimate + H2O (R03084, EC 4.2.1.10). Catalysed by 3-dehydroquinate dehydratase / shikimate dehydrogenase: aroE (VT85_17135).
4. 3-Dehydroshikimate <=> Shikimate. Shikimate + NADP+ <=> 3-Dehydroshikimate + NADPH + H+ (R02413, EC 1.1.1.25). Catalysed by 3-dehydroquinate dehydratase / shikimate dehydrogenase: aroE.
5. Shikimate => Shikimate 3-phosphate. ATP + Shikimate <=> ADP + Shikimate 3-phosphate (R02412, EC 2.7.1.71). Catalysed by shikimate kinase: aroL (VT85_17130).
6. Shikimate 3-phosphate <=> 5-O-(1-Carboxyvinyl)-3-phosphoshikimate. Phosphoenolpyruvate + Shikimate 3-phosphate <=> Orthophosphate + 5-O-(1-Carboxyvinyl)-3-phosphoshikimate (R03460, EC 2.5.1.19). Catalysed by 3-phosphoshikimate 1-carboxyvinyltransferase: aroA (VT85_20890).
7. 5-O-(1-Carboxyvinyl)-3-phosphoshikimate => Chorismate. 5-O-(1-Carboxyvinyl)-3-phosphoshikimate <=> Chorismate + Orthophosphate (R01714, EC 4.2.3.5). Catalysed by chorismate synthase: aroF_2 (VT85_08460).

Reaction sequence 2:
1. Chorismate => Anthranilate. Chorismate + Ammonia <=> Anthranilate + Pyruvate + H2O (R00985, EC 4.1.3.27). Catalysed by anthranilate synthase component I: trpE (VT85_05125). Alternatively: Chorismate + L-Glutamine <=> Anthranilate + Pyruvate + L-Glutamate (R00986, EC 4.1.3.27). Catalysed by anthranilate synthase component I: trpE.
2. Anthranilate <=> N-(5-Phospho-D-ribosyl)anthranilate. N-(5-Phospho-D-ribosyl)anthranilate + Diphosphate <=> Anthranilate + 5-Phospho-alpha-D-ribose 1-diphosphate (R01073, EC 2.4.2.18). Catalysed by anthranilate phosphoribosyltransferase: trpD (VT85_18830).
3. N-(5-Phospho-D-ribosyl)anthranilate <=> 1-(2-Carboxyphenylamino)-1-deoxy-D-ribulose 5-phosphate (R03509, EC 5.3.1.24). Catalysed by phosphoribosylanthranilate isomerase: trpF (VT85_01455).
4. 1-(2-Carboxyphenylamino)-1-deoxy-D-ribulose 5-phosphate <=> Indoleglycerol phosphate. 1-(2-Carboxyphenylamino)-1-deoxy-D-ribulose 5-phosphate <=> Indoleglycerol phosphate + CO2 + H2O (R03508, EC 4.1.1.48). Catalysed by indole-3-glycerol phosphate synthase: trpC (VT85_10370).
5. Indoleglycerol phosphate <=> L-Tryptophan. L-Serine + Indoleglycerol phosphate <=> L-Tryptophan + D-Glyceraldehyde 3-phosphate + H2O (R02722, EC 4.2.1.20). Catalysed by tryptophan synthase alpha chain: trpA (VT85_03680); tryptophan synthase beta chain: trpB (VT85_03685).

Further reactions:
- Chorismate <=> Prephenate (R01715, EC 5.4.99.5). Catalysed by chorismate mutase / prephenate dehydratase: pheA (VT85_16790).
- Prephenate => Phenylpyruvate. Prephenate <=> Phenylpyruvate + H2O + CO2 (R01373, EC 4.2.1.51). Catalysed by chorismate mutase / prephenate dehydratase: pheA.
- Phenylpyruvate <=> L-Phenylalanine. L-Phenylalanine + 2-Oxoglutarate <=> Phenylpyruvate + L-Glutamate (R00694, EC 2.6.1.1, 2.6.1.9). Catalysed by aspartate aminotransferase: VT85_11135; histidinol-phosphate aminotransferase: hisC (VT85_05675).
- 3-(4-Hydroxyphenyl)pyruvate <=> L-Tyrosine. L-Tyrosine + 2-Oxoglutarate <=> 3-(4-Hydroxyphenyl)pyruvate + L-Glutamate (R00734, EC 2.6.1.1, 2.6.1.9). Catalysed by aspartate aminotransferase: VT85_11135; histidinol-phosphate aminotransferase: hisC.
- L-Arogenate => L-Phenylalanine. L-Arogenate <=> L-Phenylalanine + H2O + CO2 (R00691, EC 4.2.1.51). Catalysed by chorismate mutase / prephenate dehydratase: pheA.
- Indoleglycerol phosphate <=> Indole. Indoleglycerol phosphate <=> Indole + D-Glyceraldehyde 3-phosphate (R02340, EC 4.2.1.20). Catalysed by tryptophan synthase alpha chain: trpA; tryptophan synthase beta chain: trpB.
- Indole => L-Tryptophan. L-Serine + Indole <=> L-Tryptophan + H2O (R00674, EC 4.2.1.20). Catalysed by tryptophan synthase alpha chain: trpA; tryptophan synthase beta chain: trpB.

The pathway described above: Phenylalanine, tyrosine and tryptophan biosynthesis - Planctomyces sp. SH-PL62
KEGG pathway plh00400
Class: Metabolism > Amino acid metabolism

Modules complete in this genome:
- Shikimate pathway, phosphoenolpyruvate + erythrose-4P => chorismate (M00022)
